Carbamoyl phosphate degradation in Tindallia magadiensis

Class: Metabolic intermediate metabolism. Proteins placed by automatic annotation (unreviewed entries).

Sub-pathway: CO(2) and NH(3) from carbamoyl phosphate
Step 1 of 1: carbamate kinase (EC 2.7.2.2). Genes: SAMN05192551_10846 (A0A1I3G7P7)
  hydrogencarbonate + NH4(+) + ATP = carbamoyl phosphate + ADP + H2O + H(+) [RHEA:10152]
